Cysteine Metabolism in Agrococcus carbonis DSM 22965
Subsystem of EMBL GEMs Agrococcus carbonis DSM 22965, a genome-scale metabolic model of Agrococcus carbonis DSM 22965. It holds 11 reactions and 11 genes.
The model file names no subsystems; reactions are grouped by the subsystem or pathway that their identifiers have in BiGG, VMH, KEGG or MetaCyc, so a group may be only a fragment of its pathway.

- Cys-Gly + H2O → L-Cysteine + Glycine in the cytosol. Alanyl aminopeptidase (cys-gly) (EC 3.4.13.18), encoded by WP_092665296.1 or WP_092667340.1.
- O-Acetyl-L-serine + Reduced thioredoxin + Thiosulfate ⇌ Acetate + L-Cysteine + H+ + Sulfite + Oxidized thioredoxin in the cytosol. Cysteine synthase  Thiosulfate (EC 2.5.1.47, 2.5.1.49, 4.2.99.8), encoded by WP_092667147.1.
- L-Cysteine + H2O → Hydrogen sulfide + Ammonium + Pyruvate in the cytosol. Cysteine Desulfhydrase (EC 4.4.1.8), encoded by WP_092667288.1.
- O-Acetyl-L-serine + Hydrogen sulfide → Acetate + L-Cysteine + H+ in the cytosol. Cysteine synthase (EC 2.5.1.65), encoded by WP_092664614.1 or WP_092667147.1.
- O-Acetyl-L-serine + Hydrogen sulfide → Acetate + L-Cysteine in the cytosol. Cysteine synthase (EC 2.5.1.47, 2.5.1.65), encoded by WP_092667147.1.
- ATP + GTP + H2O + Sulfate → Adenosine 5'-phosphosulfate + GDP + Phosphate + Diphosphate in the cytosol. Sulfate adenyltransferase (EC 2.7.7.4), encoded by WP_092666756.1.
- Adenosine 5'-phosphosulfate + ATP → ADP + H+ + 3'-Phosphoadenylyl sulfate in the cytosol. Adenylyl-sulfate kinase (EC 2.7.1.25), encoded by WP_092667627.1.
- 3'-Phosphoadenylyl sulfate + Reduced thioredoxin → 2 H+ + Adenosine 3',5'-bisphosphate + Sulfite + Oxidized thioredoxin in the cytosol. Phosphoadenylyl-sulfate reductase (thioredoxin) (EC 1.8.4.8), encoded by WP_092665771.1 or WP_092667424.1.
- H2O + Adenosine 3',5'-bisphosphate → AMP + Phosphate in the cytosol. 3',5'-bisphosphate nucleotidase (EC 3.1.3.7), encoded by WP_092665937.1.
- Acetyl-CoA + L-Serine ⇌ O-Acetyl-L-serine + Coenzyme A in the cytosol. Serine O-acetyltransferase (EC 2.3.1.30), encoded by WP_092667146.1.
- O-Acetyl-L-serine + Thiosulfate → Acetate + S-Sulfo-L-cysteine in the cytosol. O-acetyl-L-serine sulfhydrylase (EC 2.5.1.47), encoded by WP_092667147.1.

Genes: WP_092667627.1, WP_092667147.1, WP_092665296.1, WP_092667340.1, WP_092665937.1, WP_092667288.1, WP_092664614.1, WP_092665771.1, WP_092667424.1, WP_092666756.1, WP_092667146.1